phytochromobilin biosynthesis

Organism: Zea mays Ki11
Source: MaizeGDB_E2P2_Ki11 E2P2 pathway table (computationally predicted pathway/genome database)

Identifier: PWY-7170
Pathway class: Cofactor, Carrier, and Vitamin Biosynthesis
Linked pathways: protoheme -> heme b biosynthesis I (aerobic)
Evidence in the reference record: experimental
References: PMID 16428602

Summary (from the reference record of this pathway):
Phytochromes are photoreceptors that respond to red and far-red light in photosynthetic organisms. Phytochromes are dimeric proteins with each monomer covalently attached with a bilin chromophore [PMID 16387836, 20534495]. The plant bilin chromophore (3E)-phytochromobilin is synthesized from heme in the chloroplast. The assembly of phytochrome occurs in the cytoplasm. The committed step in phytochromobilin biosynthesis is catalyzed by heme oxygenase (HO). Although HOs with other regiospecificities were known from bacteria and insects, the Arabidopsis HOs were shown to only produce biliverdin (BV) IXalpha isomer from heme [PMID 19860740]. BV is subsequently reduced in plants to (3Z)- and (3E)-phytochromobilin [PMID 7744741]. It's not clear whether the isomerization of (3Z) to (3E)-phytochromobilin is enzyme catalyzed or spontaneous. Different BV reductases with unique double bond specificities found in different organisms divert BV to distinct end products, such as bilirubin in mammals, phycocyanobilin and phycoerythrobilin in cyanobacteria and red algae, and phytochromobilin in plants and green algae [PMID 11283349].

Reactions in order:
1. protoheme + 3 dioxygen + 6 reduced ferredoxin [iron-sulfur] cluster + 8 H+ => biliverdin-IX-α + Fe2+ + carbon monoxide + 6 oxidized ferredoxin [iron-sulfur] cluster + 3 H2O (EC 1.14.15.20; RXN-17523)
   no enzyme is linked to this step in the database
2. biliverdin-IX-α + 2 reduced ferredoxin [iron-sulfur] cluster + 2 H+ => (3Z)-phytochromobilin + 2 oxidized ferredoxin [iron-sulfur] cluster (EC 1.3.7.4; 1.3.7.4-RXN)
   enzyme: phytochromobilin:ferredoxin oxidoreductase, encoded by Zm00030ab365670
3. (3Z)-phytochromobilin => (3E)-phytochromobilin (EC 5.2.1; RXN-13968)
   no enzyme is linked to this step in the database

Genes (1): Zm00030ab365670
